# RNA polymerase - Epilithonimonas vandammei
KEGG pathway eva03020
Organism: Epilithonimonas vandammei (Prokaryotes > Bacteria > Bacteroidota > Epilithonimonas)
The steps and any description are KEGG's general ones. This genome's genes are matched to them by orthology.
Only part of this genome's gene assignments is listed here.
Class: Genetic Information Processing > Transcription

[Genes]
- rpoB (EIB75_14855): DNA-directed RNA polymerase subunit beta [K03043; EC 2.7.7.6]
- rpoC (EIB75_14860): DNA-directed RNA polymerase subunit beta' [K03046; EC 2.7.7.6]
